Organism: Brachypodium distachyon
Source: MapMan bin assignment (PLAZA 5.0)

Genes assigned to this bin (1):
- LOC100838091 (uncharacterized LOC100838091)

MapMan bin: Chromatin organisation > post-translational histone modification > histone acetylation > NuA4 histone acetyltransferase complex > TINTIN module > component EAF7
Identifier: 12.3.1.1.3.1
Parent bin: Chromatin organisation > post-translational histone modification > histone acetylation > NuA4 histone acetyltransferase complex > TINTIN module
